Organism: Oleidesulfovibrio alaskensis G20. Proteins placed by automatic annotation (unreviewed entries).

Sub-pathway: GDP-L-fucose from GDP-alpha-D-mannose
Step 2 of 2: GDP-L-fucose synthase (EC 1.1.1.271). Genes: fcl (Dde_2900, Q30XA1), fcl (Dde_0425, Q316C0)
  GDP-beta-L-fucose + NADP(+) = GDP-4-dehydro-alpha-D-rhamnose + NADPH + H(+) [RHEA:18885]

Pathway: GDP-L-fucose biosynthesis via de novo pathway (nucleotide-sugar biosynthesis) in Oleidesulfovibrio alaskensis G20.
